Organism: Candidatus Rhodoluna planktonica. Proteins placed by automatic annotation (unreviewed entries).

Member: beta-ketoacyl-[acyl-carrier-protein] synthase III (EC 2.3.1.180). Genes: fabH (A4Z71_03110, A0A1D9DYV3)
  malonyl-[ACP] + acetyl-CoA + H(+) = 3-oxobutanoyl-[ACP] + CO2 + CoA [RHEA:12080]
Member: beta-ketoacyl-[acyl-carrier-protein] synthase I (EC 2.3.1.41); beta-ketoacyl-[acyl-carrier-protein] synthase II (EC 2.3.1.179). Genes: A4Z71_03100 (A0A1D9DYV7)
  a fatty acyl-[ACP] + malonyl-[ACP] + H(+) = a 3-oxoacyl-[ACP] + holo-[ACP] + CO2 [RHEA:22836]
  (9Z)-hexadecenoyl-[ACP] + malonyl-[ACP] + H(+) = 3-oxo-(11Z)-octadecenoyl-[ACP] + holo-[ACP] + CO2 [RHEA:55040]
Other members. Genes: acpP (A4Z71_03105, A0A1D9DYV5)

Pathway: fatty acid biosynthesis (lipid metabolism) in Candidatus Rhodoluna planktonica.
